One subsystem of EMBL GEMs Curvibacter lanceolatus ATCC 14669, a genome-scale metabolic model of Curvibacter lanceolatus ATCC 14669: 34 reactions and 16 genes.
The model file names no subsystems; reactions are grouped by the subsystem or pathway that their identifiers have in BiGG, VMH, KEGG or MetaCyc, so a group may be only a fragment of its pathway.

1. Acetaldehyde reversible transport
   Acetaldehyde [extracellular space] ⇌ Acetaldehyde [cytosol]
   Genes: none (spontaneous)

2. L alanine reversible transport via proton symport
   L-Alanine [extracellular space] + H+ [extracellular space] ⇌ L-Alanine [cytosol] + H+ [cytosol]
   Genes: WP_019575501.1

3. D arabinose reversible transport
   D Arabinose [extracellular space] ⇌ D Arabinose [cytosol]

4. L arganine reversible transport via proton symport
   L-Arginine [extracellular space] + H+ [extracellular space] → L-Arginine [cytosol] + H+ [cytosol]
   Genes: WP_043427114.1

5. ARGtiDF
   L-Arginine [extracellular space] ⇌ L-Arginine [cytosol]
   Genes: WP_043427114.1

6. Aspartate transport via proton symport (2 H)
   L-Aspartate [extracellular space] + 2 H+ [extracellular space] → L-Aspartate [cytosol] + 2 H+ [cytosol]
   Genes: WP_019575354.1

7. Benzoate transport (diffusion)
   Benzoate [extracellular space] ⇌ Benzoate [cytosol]
   Genes: none (spontaneous)

8. Lysine/Cadaverine antiporter
   1,5-Diaminopentane [cytosol] + H+ [extracellular space] + L-Lysine [extracellular space] → H+ [cytosol] + L-Lysine [cytosol] + 1,5-Diaminopentane [extracellular space]

9. LYStiDF
   L-Lysine [extracellular space] ⇌ L-Lysine [cytosol]
   Genes: WP_043427114.1

10. CO2 transporter via diffusion
   CO2 [extracellular space] ⇌ CO2 [cytosol]
   Genes: none (spontaneous)

11. D lactate transport via proton symport
   H+ [extracellular space] + D-Lactate [extracellular space] ⇌ H+ [cytosol] + D-Lactate [cytosol]
   Genes: WP_031256493.1

12. Fumarate transport via proton symport (2 H)
   Fumarate [extracellular space] + 2 H+ [extracellular space] → Fumarate [cytosol] + 2 H+ [cytosol]
   Genes: WP_019575354.1

13. Glycolate transport via proton symport, reversible
   Glycolate [extracellular space] + H+ [extracellular space] ⇌ Glycolate [cytosol] + H+ [cytosol]
   Genes: WP_031256493.1

14. H2O transport via diffusion
   H2O [extracellular space] ⇌ H2O [cytosol]
   Genes: none (spontaneous)

15. H2St
   Hydrogen sulfide [extracellular space] ⇌ Hydrogen sulfide [cytosol]
   Genes: none (spontaneous)

16. Potassium reversible transport  via proton symport
   H+ [extracellular space] + Potassium [extracellular space] → H+ [cytosol] + Potassium [cytosol]
   Genes: WP_019572208.1

17. Lactose transport via proton symport
   H+ [extracellular space] + Lactose [extracellular space] ⇌ H+ [cytosol] + Lactose [cytosol]

18. L lactate reversible transport via proton symport
   H+ [extracellular space] + L-Lactate [extracellular space] ⇌ H+ [cytosol] + L-Lactate [cytosol]
   Genes: WP_019572263.1 or WP_031256493.1

19. L lysine reversible transport via proton symport
   H+ [extracellular space] + L-Lysine [extracellular space] → H+ [cytosol] + L-Lysine [cytosol]
   Genes: WP_043425804.1

20. Malate transport via proton symport (2 H)
   2 H+ [extracellular space] + L-Malate [extracellular space] → 2 H+ [cytosol] + L-Malate [cytosol]
   Genes: WP_019575354.1

21. Sodium proton antiporter  HNA is 11
   Sodium [cytosol] + H+ [extracellular space] → H+ [cytosol] + Sodium [extracellular space]
   Genes: WP_031256268.1

22. Ammonia reversible transport
   Ammonium [extracellular space] ⇌ Ammonium [cytosol]
   Genes: WP_027474979.1 (can also be spontaneous)

23. NMN permease
   NMN [extracellular space] → NMN [cytosol]
   Genes: WP_019574286.1

24. NO transport (diffusion)
   Nitric oxide [extracellular space] ⇌ Nitric oxide [cytosol]

25. O2 transport  diffusion
   O2 [extracellular space] ⇌ O2 [cytosol]
   Genes: none (spontaneous)

26. Ornithine transport via diffusion
   Ornithine [extracellular space] ⇌ Ornithine [cytosol]
   Genes: WP_043427114.1

27. Phosphate reversible transport via symport
   H+ [extracellular space] + Phosphate [extracellular space] ⇌ H+ [cytosol] + Phosphate [cytosol]
   Genes: WP_019573767.1 or WP_031254868.1

28. Pantothenate sodium symporter
   Sodium [extracellular space] + (R)-Pantothenate [extracellular space] ⇌ Sodium [cytosol] + (R)-Pantothenate [cytosol]
   Genes: WP_019576074.1

29. L proline reversible transport via proton symport
   H+ [extracellular space] + L-Proline [extracellular space] ⇌ H+ [cytosol] + L-Proline [cytosol]
   Genes: WP_019576074.1 or WP_019576425.1

30. Pyruvate transport in via proton symport
   H+ [extracellular space] + Pyruvate [extracellular space] ⇌ H+ [cytosol] + Pyruvate [cytosol]
   Genes: WP_019572263.1

31. Spermidine transport out via proton antiport
   Spermidine [cytosol] + H+ [extracellular space] → H+ [cytosol] + Spermidine [extracellular space]
   Genes: WP_084679510.1

32. Succinate transport via proton symport (2 H)
   2 H+ [extracellular space] + Succinate [extracellular space] → 2 H+ [cytosol] + Succinate [cytosol]
   Genes: WP_019575354.1

33. Succinate transport via proton symport
   H+ [extracellular space] + Succinate [extracellular space] ⇌ H+ [cytosol] + Succinate [cytosol]
   Genes: WP_027474323.1

34. Xanthosine transport in via proton symport
   H+ [extracellular space] + Xanthosine [extracellular space] ⇌ H+ [cytosol] + Xanthosine [cytosol]

Genes: WP_019575501.1, WP_043427114.1, WP_019575354.1, WP_031256493.1, WP_019572208.1, WP_019572263.1, WP_043425804.1, WP_031256268.1, WP_027474979.1, WP_019574286.1, WP_019573767.1, WP_031254868.1, WP_019576074.1, WP_019576425.1, WP_084679510.1, WP_027474323.1

Subsystem: Transport, extracellular